A KEGG organism pathway
Organism: Dendrobium catenatum (Eukaryotes > Plants > Monocots > Orchid family)
Genes are placed on KEGG's reference pathway by orthology. The organism may not use every step.

Reaction sequence 1
1) L-Aspartate => 4-Phospho-L-aspartate. ATP + L-Aspartate <=> ADP + 4-Phospho-L-aspartate (R00480, EC 2.7.2.4). Catalysed by aspartate kinase: 110109059, 110100116; bifunctional aspartokinase / homoserine dehydrogenase 1: 110111250.
2) 4-Phospho-L-aspartate => L-Aspartate 4-semialdehyde. L-Aspartate 4-semialdehyde + Orthophosphate + NADP+ <=> 4-Phospho-L-aspartate + NADPH + H+ (R02291, EC 1.2.1.11). Catalysed by aspartate-semialdehyde dehydrogenase: 110106358.
3) L-Aspartate 4-semialdehyde => (2S,4S)-4-Hydroxy-2,3,4,5-tetrahydrodipicolinate. L-Aspartate 4-semialdehyde + Pyruvate <=> (2S,4S)-4-Hydroxy-2,3,4,5-tetrahydrodipicolinate + H2O (R10147, EC 4.3.3.7). Catalysed by 4-hydroxy-tetrahydrodipicolinate synthase: 110101921, 110116662.
4) (2S,4S)-4-Hydroxy-2,3,4,5-tetrahydrodipicolinate => 2,3,4,5-Tetrahydrodipicolinate. 2,3,4,5-Tetrahydrodipicolinate + NAD+ + H2O <=> (2S,4S)-4-Hydroxy-2,3,4,5-tetrahydrodipicolinate + NADH + H+ (R04198, EC 1.17.1.8). Catalysed by 4-hydroxy-tetrahydrodipicolinate reductase: 110104316. Alternatively: 2,3,4,5-Tetrahydrodipicolinate + NADP+ + H2O <=> (2S,4S)-4-Hydroxy-2,3,4,5-tetrahydrodipicolinate + NADPH + H+ (R04199, EC 1.17.1.8). Catalysed by 4-hydroxy-tetrahydrodipicolinate reductase: 110104316.
5) 2,3,4,5-Tetrahydrodipicolinate <=> LL-2,6-Diaminoheptanedioate. LL-2,6-Diaminoheptanedioate + 2-Oxoglutarate <=> 2,3,4,5-Tetrahydrodipicolinate + L-Glutamate + H2O (R07613, EC 2.6.1.83). Catalysed by LL-diaminopimelate aminotransferase: 110115525, 110094629, 110095072.
6) LL-2,6-Diaminoheptanedioate <=> meso-2,6-Diaminoheptanedioate (R02735, EC 5.1.1.7). Catalysed by diaminopimelate epimerase: 110095038, 110105564.
7) meso-2,6-Diaminoheptanedioate => L-Lysine. meso-2,6-Diaminoheptanedioate <=> L-Lysine + CO2 (R00451, EC 4.1.1.20). Catalysed by diaminopimelate decarboxylase: 110111035.

Further reactions
- L-Homoserine <=> L-Aspartate 4-semialdehyde. L-Homoserine + NAD+ <=> L-Aspartate 4-semialdehyde + NADH + H+ (R01773, EC 1.1.1.3). Catalysed by homoserine dehydrogenase: 110104521; bifunctional aspartokinase / homoserine dehydrogenase 1: 110111250.
- L-Homoserine <=> L-Aspartate 4-semialdehyde. L-Homoserine + NADP+ <=> L-Aspartate 4-semialdehyde + NADPH + H+ (R01775, EC 1.1.1.3). Catalysed by homoserine dehydrogenase: 110104521; bifunctional aspartokinase / homoserine dehydrogenase 1: 110111250.

Compounds on the reference map, across all species
Acetyl-CoA; 2-Oxoglutarate; L-Lysine; L-Aspartate; L-Homoserine; 2-Oxoadipate; L-Aspartate 4-semialdehyde; N6-(L-1,3-Dicarboxypropyl)-L-lysine; LL-2,6-Diaminoheptanedioate; meso-2,6-Diaminoheptanedioate; L-2-Aminoadipate; (R)-2-Hydroxybutane-1,2,4-tricarboxylate; 4-Phospho-L-aspartate; L-2-Amino-6-oxoheptanedioate; 2,3,4,5-Tetrahydrodipicolinate; (Z)-But-1-ene-1,2,4-tricarboxylate; L-2-Aminoadipate 6-semialdehyde; N6-Acetyl-LL-2,6-diaminoheptanedioate; N-Succinyl-LL-2,6-diaminoheptanedioate; N-Succinyl-2-L-amino-6-oxoheptanedioate; UDP-N-acetylmuramoyl-L-alanyl-gamma-D-glutamyl-meso-2,6-diaminopimelate; UDP-N-acetylmuramoyl-L-alanyl-D-glutamyl-6-carboxy-L-lysyl-D-alanyl-D-alanine; alpha-Aminoadipoyl-S-acyl enzyme; N-Acetyl-L-2-amino-6-oxopimelate; L-2-Aminoadipate adenylate; Homoisocitrate; L-Pyrrolysine; LysW-gamma-L-alpha-aminoadipate; LysW-gamma-L-alpha-aminoadipyl 6-phosphate; LysW-gamma-L-alpha-aminoadipate 6-semialdehyde; LysW-gamma-L-lysine; (2S,4S)-4-Hydroxy-2,3,4,5-tetrahydrodipicolinate; (2R,3R)-3-Methylornithine; (2R,3R)-3-Methylornithinyl-N6-lysine; (2R,3R)-3-Methylglutamyl-5-semialdehyde-N6-lysine

This pathway is Lysine biosynthesis - Dendrobium catenatum.
KEGG pathway dct00300
Class: Metabolism > Amino acid metabolism

Modules complete in this genome
- Lysine biosynthesis, DAP aminotransferase pathway, aspartate => lysine (M00527)

Related pathways
- Glycolysis / Gluconeogenesis; Citrate cycle (TCA cycle); Alanine, aspartate and glutamate metabolism; Glycine, serine and threonine metabolism; Lysine degradation; Pyruvate metabolism; Tropane, piperidine and pyridine alkaloid biosynthesis
